Organism: Raphanus raphanistrum
Source: PlantRegMap
Method: promoter scan with the factor's binding motif, no further support

Genes with the motif in their promoter (637):
RrC10059_p3, RrC10074_p1, RrC1008_p5, RrC10096_p3, RrC10142_p2, RrC10212_p1, RrC10244_p1, RrC1025_p5, RrC10279_p1, RrC10283_p1, RrC10414_p1, RrC10480_p2, RrC10523_p1, RrC10538_p1, RrC10637_p1, RrC10654_p2, RrC106_p10, RrC10743_p1, RrC10746_p3, RrC1078_p1, RrC1078_p3, RrC10829_p1, RrC1082_p2, RrC10834_p1, RrC10843_p1,
RrC10882_p3, RrC1089_p3, RrC1089_p4, RrC1090_p1, RrC10936_p1, RrC10943_p1, RrC1096_p4, RrC10987_p1, RrC10989_p1, RrC11039_p2, RrC1107_p2, RrC11089_p1, RrC11089_p3, RrC11131_p1, RrC1119_p1, RrC111_p1, RrC11236_p1, RrC11237_p3, RrC1130_p3, RrC1133_p2, RrC11363_p1, RrC1138_p5, RrC1143_p4, RrC1146_p1, RrC11529_p1,
RrC11632_p2, RrC11683_p1, RrC1198_p3, RrC1198_p4, RrC119_p5, RrC1212_p2, RrC12138_p1, RrC12141_p2, RrC121_p11, RrC12232_p1, RrC1227_p4, RrC123_p4, RrC1246_p2, RrC12472_p1, RrC1249_p3, RrC12580_p1, RrC1258_p2, RrC125_p2, RrC1272_p4, RrC12742_p1, RrC12745_p1, RrC12761_p3, RrC1277_p1, RrC127_p1, RrC1293_p2,
RrC1293_p4, RrC1298_p2, RrC13042_p1, RrC1311_p3, RrC1319_p2, RrC13234_p2, RrC132_p5, RrC1333_p3, RrC13412_p1, RrC13420_p1, RrC1345_p2, RrC1348_p2, RrC134_p6, RrC13509_p2, RrC1350_p4, RrC1353_p1, RrC13542_p2, RrC13566_p1, RrC13651_p1, RrC13690_p1, RrC13706_p1, RrC1375_p3, RrC13907_p2, RrC13934_p1, RrC1396_p1,
RrC14002_p1, RrC14021_p1, RrC1403_p1, RrC14081_p1, RrC14105_p1, RrC14168_p2, RrC14221_p1, RrC14238_p1, RrC14292_p1, RrC14313_p1, RrC1436_p3, RrC14373_p1, RrC14457_p1, RrC14485_p1, RrC14617_p1, RrC14638_p1, RrC14668_p1, RrC1473_p5, RrC14784_p1, RrC1482_p6, RrC1489_p6, RrC1496_p1, RrC1497_p1, RrC15014_p1, RrC1501_p2,
RrC1505_p6, RrC15084_p1, RrC15105_p1, RrC15123_p1, RrC1512_p3, RrC1515_p3, RrC1520_p4, RrC1526_p3, RrC15285_p1, RrC1552_p5, RrC1553_p6, RrC1570_p3, RrC15731_p1, RrC15752_p1, RrC15787_p1, RrC1588_p6, RrC15977_p1, RrC16091_p2, RrC16180_p1, RrC1630_p2, RrC16375_p1, RrC163_p1, RrC16443_p2, RrC164_p1, RrC16587_p1,
RrC1658_p1, RrC16656_p1, RrC16729_p1, RrC16767_p1, RrC16929_p2, RrC1695_p1, RrC1701_p2, RrC1705_p3, RrC17194_p2, RrC1727_p1, RrC17325_p1, RrC173_p10, RrC1758_p1, RrC1758_p2, RrC17599_p1, RrC1775_p3, RrC1783_p3, RrC1784_p2, RrC1788_p3, RrC1796_p2, RrC1799_p3, RrC1815_p3, RrC182_p5, RrC18331_p1, RrC18375_p1,
RrC18382_p1, RrC18404_p1, RrC18429_p1, RrC1874_p2, RrC1874_p3, RrC18818_p1, RrC1898_p5, RrC1913_p3, RrC1921_p6, RrC19299_p2, RrC1943_p1, RrC19499_p1, RrC19535_p1, RrC1957_p3, RrC1981_p5, RrC1985_p7, RrC2002_p4, RrC20065_p1, RrC20161_p1, RrC20222_p3, RrC2034_p2, RrC20409_p1, RrC2044_p2, RrC20517_p1, RrC2055_p4,
RrC2060_p1, RrC20791_p1, RrC2079_p4, RrC2112_p1, RrC2119_p2, RrC21256_p1, RrC2126_p1, RrC2126_p3, RrC21279_p1, RrC21465_p1, RrC21553_p1, RrC21565_p1, RrC2157_p2, RrC21587_p1, RrC2158_p3, RrC21623_p1, RrC2184_p2, RrC2186_p3, RrC2194_p2, RrC22017_p1, RrC22186_p1, RrC22192_p1, RrC22231_p1, RrC2233_p1, RrC2239_p2,
RrC22568_p1, RrC2261_p1, RrC2281_p4, RrC22847_p1, RrC228_p6, RrC22983_p1, RrC22_p11, RrC2306_p2, RrC2308_p1, RrC2318_p4, RrC23198_p1, RrC231_p10, RrC2332_p1, RrC23401_p1, RrC23446_p2, RrC2344_p2, RrC2354_p1, RrC23610_p1, RrC23655_p1, RrC2366_p3, RrC236_p4, RrC236_p5, RrC2373_p5, RrC23797_p3, RrC239_p6,
RrC2445_p6, RrC24496_p1, RrC247_p10, RrC247_p3, RrC2483_p2, RrC248_p1, RrC2498_p2, RrC25039_p1, RrC25081_p1, RrC25182_p1, RrC25219_p1, RrC2525_p2, RrC25298_p1, RrC2539_p3, RrC2540_p1, RrC25447_p1, RrC25493_p1, RrC25524_p1, RrC2566_p5, RrC256_p2, RrC2583_p2, RrC2587_p2, RrC258_p2, RrC25939_p1, RrC25989_p1,
RrC261_p1, RrC2624_p1, RrC26366_p1, RrC2637_p1, RrC2637_p2, RrC26450_p1, RrC26483_p1, RrC26631_p1, RrC26647_p1, RrC26765_p1, RrC2700_p1, RrC2717_p1, RrC2724_p1, RrC2727_p2, RrC2729_p4, RrC27446_p1, RrC2759_p1, RrC2759_p2, RrC2766_p1, RrC27687_p1, RrC2772_p1, RrC278_p2, RrC2799_p3, RrC2799_p4, RrC2812_p1,
RrC281_p6, RrC28212_p1, RrC2823_p4, RrC2826_p1, RrC2856_p5, RrC285_p3, RrC2872_p5, RrC28_p2, RrC28_p3, RrC2907_p2, RrC291_p6, RrC291_p7, RrC2929_p6, RrC292_p3, RrC29815_p1, RrC2987_p1, RrC2990_p3, RrC2993_p2, RrC300_p4, RrC3018_p1, RrC3021_p1, RrC3040_p2, RrC30424_p1, RrC304_p4, RrC3051_p1,
RrC3067_p1, RrC3068_p2, RrC3077_p3, RrC3110_p1, RrC3123_p2, RrC3124_p2, RrC3145_p4, RrC31634_p1, RrC320_p2, RrC3219_p1, RrC3225_p2, RrC32415_p1, RrC3242_p2, RrC32441_p1, RrC32_p14, RrC3304_p1, RrC331_p3, RrC3344_p1, RrC3360_p1, RrC3396_p3, RrC3407_p2, RrC3411_p1, RrC3415_p1, RrC3415_p3, RrC3458_p3,
RrC345_p11, RrC3470_p1, RrC3481_p3, RrC3500_p3, RrC3514_p1, RrC3526_p2, RrC3537_p1, RrC3538_p2, RrC3549_p2, RrC3556_p1, RrC3583_p5, RrC3586_p3, RrC359_p8, RrC3603_p1, RrC3621_p2, RrC363_p3, RrC365_p13, RrC368_p5, RrC3695_p3, RrC3703_p3, RrC3707_p2, RrC37111_p1, RrC3728_p1, RrC3728_p3, RrC373_p4,
RrC378_p5, RrC37_p10, RrC37_p9, RrC381_p6, RrC3826_p4, RrC3860_p1, RrC38771_p1, RrC3882_p3, RrC3886_p1, RrC3886_p4, RrC3944_p2, RrC394_p1, RrC396_p2, RrC3975_p1, RrC397_p10, RrC398_p5, RrC3998_p4, RrC4002_p1, RrC4025_p2, RrC402_p3, RrC403_p2, RrC4044_p2, RrC4094_p2, RrC4124_p2, RrC4129_p2,
RrC4133_p2, RrC4140_p3, RrC4161_p3, RrC4178_p3, RrC420_p3, RrC4218_p1, RrC4223_p2, RrC4231_p1, RrC4244_p1, RrC4253_p4, RrC4295_p3, RrC429_p3, RrC4319_p2, RrC4346_p2, RrC434_p5, RrC436_p7, RrC4379_p3, RrC4379_p4, RrC4382_p3, RrC4416_p2, RrC44414_p1, RrC4441_p2, RrC4447_p1, RrC4454_p1, RrC4467_p2,
RrC448_p2, RrC4491_p3, RrC449_p3, RrC4547_p1, RrC455_p8, RrC4561_p2, RrC4621_p1, RrC4648_p3, RrC46542_p1, RrC4676_p1, RrC46_p12, RrC47021_p1, RrC4706_p4, RrC4752_p1, RrC4786_p2, RrC4826_p2, RrC4827_p1, RrC4863_p4, RrC4868_p1, RrC4892_p1, RrC489_p4, RrC4917_p3, RrC4936_p2, RrC493_p5, RrC4942_p1,
RrC4948_p1, RrC494_p5, RrC494_p6, RrC4953_p2, RrC4998_p3, RrC5013_p1, RrC5065_p2, RrC5087_p1, RrC51078_p1, RrC5139_p1, RrC513_p4, RrC517_p2, RrC5185_p1, RrC518_p4, RrC5206_p1, RrC5212_p1, RrC5212_p2, RrC525_p4, RrC5275_p2, RrC5328_p3, RrC53526_p1, RrC5356_p1, RrC5385_p1, RrC5387_p1, RrC538_p2,
RrC540_p2, RrC541_p6, RrC5423_p2, RrC543_p3, RrC548_p3, RrC5491_p1, RrC5550_p2, RrC5550_p3, RrC5552_p2, RrC5558_p3, RrC5569_p2, RrC558_p4, RrC563_p4, RrC5716_p2, RrC574_p4, RrC574_p5, RrC574_p6, RrC5757_p1, RrC5771_p1, RrC577_p3, RrC5831_p1, RrC5843_p3, RrC5866_p2, RrC5897_p1, RrC5925_p4,
RrC5976_p1, RrC5_p8, RrC6052_p1, RrC6068_p1, RrC6074_p4, RrC6098_p2, RrC6098_p3, RrC6130_p2, RrC620_p2, RrC620_p5, RrC6286_p3, RrC6314_p2, RrC6325_p2, RrC6336_p2, RrC6366_p1, RrC6379_p2, RrC639_p5, RrC6403_p2, RrC6423_p2, RrC6430_p2, RrC645_p6, RrC6468_p2, RrC6471_p1, RrC647_p1, RrC6485_p2,
RrC648_p3, RrC6522_p2, RrC6526_p1, RrC6542_p3, RrC6561_p1, RrC6566_p1, RrC6606_p2, RrC6638_p2, RrC6652_p2, RrC6720_p2, RrC6747_p2, RrC6817_p2, RrC6820_p3, RrC682_p1, RrC6938_p2, RrC693_p7, RrC6966_p2, RrC7167_p3, RrC7181_p1, RrC71_p6, RrC7292_p1, RrC7304_p2, RrC7326_p1, RrC737_p9, RrC7396_p3,
RrC7400_p1, RrC7425_p3, RrC7459_p1, RrC745_p1, RrC7460_p2, RrC7465_p2, RrC748_p4, RrC74_p2, RrC7567_p2, RrC7571_p2, RrC7577_p4, RrC761_p7, RrC7647_p1, RrC7673_p2, RrC7673_p3, RrC7683_p1, RrC7688_p1, RrC7750_p2, RrC776_p2, RrC7782_p1, RrC786_p7, RrC7893_p1, RrC7900_p2, RrC7905_p1, RrC7931_p1,
RrC7955_p1, RrC7972_p1, RrC797_p1, RrC8024_p2, RrC8062_p1, RrC810_p2, RrC8147_p1, RrC8182_p2, RrC8224_p1, RrC823_p11, RrC8246_p1, RrC825_p3, RrC8297_p1, RrC82_p13, RrC8348_p3, RrC8368_p1, RrC8386_p2, RrC83_p4, RrC844_p2, RrC8478_p2, RrC847_p3, RrC8493_p2, RrC851_p2, RrC8524_p1, RrC857_p1,
RrC8656_p3, RrC8667_p3, RrC867_p2, RrC867_p6, RrC873_p1, RrC877_p8, RrC8808_p1, RrC8815_p1, RrC8930_p1, RrC895_p1, RrC8995_p1, RrC899_p4, RrC8_p15, RrC903_p4, RrC9045_p1, RrC912_p3, RrC9152_p2, RrC924_p3, RrC9261_p1, RrC9267_p2, RrC9279_p1, RrC9291_p1, RrC944_p8, RrC9477_p2, RrC9529_p3,
RrC959_p8, RrC9625_p1, RrC969_p5, RrC969_p6, RrC9710_p2, RrC9738_p1, RrC973_p6, RrC9809_p1, RrC984_p1, RrC9861_p1, RrC992_p2, RrC9_p7

Regulon: RrC7066_p1 targets
